One subsystem of Gut microbiome atlas model msp_0616, a genome-scale metabolic model of Prevotella buccae (metagenomic species pangenome msp_0616): 7 reactions.
The model file names no subsystems; reactions are grouped by the subsystem or pathway that their identifiers have in BiGG, VMH, KEGG or MetaCyc, so a group may be only a fragment of its pathway.

1. ATP:pyridoxal 5'-phosphotransferase, EC 2.7.1.35
   ATP + Pyridoxal → ADP + Pyridoxal phosphate  (cytosol)

2. ATP:pyridoxal 5'-phosphotransferase, EC 2.7.1.35
   ATP + Pyridoxol → ADP + Pyridoxine phosphate  (cytosol)

3. ATP:pyridoxal 5'-phosphotransferase, EC 2.7.1.35
   ATP + PM → ADP + Pyridoxamine phosphate  (cytosol)

4. O-Phospho-4-hydroxy-L-threonine:2-oxoglutarate aminotransferase, EC 2.6.1.52
   2-Oxoglutarate + 4-(Phosphonooxy)-threonine ⇌ L-Glutamate + 2-Oxo-3-hydroxy-4-phosphobutanoate  (cytosol)

5. O-Phospho-4-hydroxy-L-threonine phospho-lyase (adding water), EC 4.2.3.1
   H2O + 4-(Phosphonooxy)-threonine → Phosphate + H+ + 4-Hydroxy-L-threonine  (cytosol)

6. NAD-dependent threonine 4-phosphate dehydrogenase, EC 1.1.1.262
   NAD + 4-(Phosphonooxy)-threonine ⇌ NADH + H+ + 2-Amino-3-oxo-4-phosphonooxybutyrate  (cytosol)

7. rxn05116
   H+ + 2-Amino-3-oxo-4-phosphonooxybutyrate → CO2 + 3-Amino-2-oxopropyl phosphate  (cytosol)

Subsystem: Vitamin B6 metabolism